Regulon: Achn037111 targets (part 3 of 3)
Species: Actinidia chinensis
Database: PlantRegMap
Method: promoter scan with the factor's binding motif, no further support

Genes with the motif in their promoter, continued:
Achn047871 Achn036931 Achn239021 Achn369451 Achn269181 Achn112841 Achn375951 Achn337801 Achn116381 Achn275891 Achn083371 Achn087671 Achn321261 Achn082461 Achn286081 Achn098971 Achn350201 Achn251291 Achn215161 Achn209321 Achn273441 Achn345711 Achn093331 Achn319631 Achn120951
Achn116831 Achn382831 Achn372151 Achn125881 Achn135181 Achn001961 Achn049591 Achn143981 Achn016501 Achn255871 Achn217791 Achn356731 Achn229451 Achn203791 Achn203321 Achn256011 Achn006701 Achn330811 Achn377731 Achn102181 Achn265331 Achn205951 Achn281411 Achn131061 Achn322631
Achn061171 Achn175781 Achn253941 Achn190871 Achn137641 Achn342971 Achn385141 Achn385231 Achn074081 Achn245041 Achn238821 Achn371561 Achn317511 Achn274731 Achn199701 Achn041791 Achn151961 Achn337571 Achn238611 Achn061641 Achn164561 Achn295861 Achn189711 Achn255571 Achn041311
Achn238681 Achn181641 Achn091701 Achn338981 Achn202591 Achn060531 Achn220861 Achn388991 Achn344561 Achn346771 Achn178441 Achn060251 Achn363771 Achn244501 Achn101831 Achn269671 Achn135361 Achn315321 Achn057251 Achn128951 Achn035481 Achn337991 Achn157191 Achn334961 Achn120271
Achn023681 Achn135501 Achn015641 Achn308421 Achn363221 Achn279341 Achn012241 Achn059011 Achn387531 Achn268551 Achn201331 Achn158811 Achn036491 Achn319531 Achn011801 Achn298271 Achn206101 Achn163681 Achn158371 Achn234291 Achn244111 Achn288291 Achn011431 Achn046241 Achn301121
Achn089191 Achn340871 Achn297261 Achn049611 Achn352791 Achn163701 Achn376121 Achn077711 Achn021871 Achn191741 Achn055801 Achn335071 Achn190531 Achn106331 Achn323371 Achn152131 Achn194221 Achn045121 Achn372351 Achn365801 Achn272561 Achn230131 Achn259661 Achn120311 Achn085211
Achn319381 Achn029861 Achn005961 Achn179341 Achn083381 Achn267101 Achn259501 Achn145171 Achn350961 Achn340891 Achn032911 Achn234551 Achn270731 Achn156841 Achn204011 Achn285591 Achn114191 Achn278451 Achn295291 Achn043531 Achn141741 Achn083781 Achn173021 Achn115521 Achn063331
Achn135551 Achn163931 Achn272701 Achn003401 Achn077121 Achn223611 Achn045181 Achn335301 Achn045761 Achn066981 Achn101791 Achn305771 Achn249161 Achn389181 Achn117991 Achn141261 Achn036451 Achn198891 Achn334141 Achn079931 Achn214221 Achn311441 Achn007731 Achn275591 Achn033781
Achn136041 Achn362201 Achn188761 Achn077561 Achn035001 Achn303981 Achn011511 Achn219031 Achn092621 Achn375561 Achn135741 Achn066511 Achn367931 Achn230111 Achn193411 Achn140261 Achn079491 Achn326851 Achn196601 Achn283521 Achn102941 Achn168021 Achn389011 Achn294311 Achn390241
Achn116091 Achn151301 Achn136111 Achn021691 Achn126131 Achn234371 Achn032971 Achn183741 Achn243241 Achn308211 Achn158511 Achn097031 Achn048261 Achn389791 Achn345491 Achn160341 Achn158351 Achn134421 Achn243071 Achn188831 Achn225811 Achn305291 Achn337891 Achn190991 Achn355141
Achn362751 Achn156441 Achn043671 Achn207841 Achn116631 Achn312121 Achn331011 Achn294081 Achn112021 Achn380581 Achn320361 Achn225331 Achn180891 Achn298761 Achn299211 Achn181111 Achn271691 Achn002021 Achn282211 Achn124091 Achn089121 Achn266361 Achn355531 Achn185111 Achn323791
Achn239481 Achn314881 Achn365051 Achn007421 Achn270701 Achn285641 Achn291301 Achn320431 Achn028991 Achn128631 Achn201551 Achn244531 Achn340641 Achn006261 Achn001471 Achn202701 Achn293401 Achn383301 Achn147151 Achn289261 Achn380361 Achn189511 Achn000121 Achn126711 Achn233341
Achn329311 Achn266491 Achn177261 Achn190521 Achn144561 Achn158831 Achn296811 Achn036861 Achn353411 Achn078451 Achn113191 Achn285761 Achn098061 Achn309771 Achn193341 Achn066311 Achn317161 Achn277401 Achn380031 Achn383031 Achn055521 Achn354731 Achn323531 Achn376061 Achn131691
Achn297351 Achn148901 Achn189961 Achn306251 Achn073821 Achn337091 Achn354571 Achn147871 Achn263371 Achn141921 Achn332581 Achn075141 Achn249081 Achn329621 Achn365781 Achn335551 Achn064611 Achn097611 Achn190551 Achn006721 Achn064141 Achn179401 Achn376181 Achn327251 Achn332101
Achn084031 Achn083221 Achn010001 Achn156231 Achn110851 Achn058521 Achn038321 Achn202611 Achn223131 Achn107001 Achn123851 Achn304701 Achn068411 Achn006941 Achn149001 Achn076281 Achn329101 Achn051601 Achn276191 Achn237401 Achn197451 Achn026471 Achn072051 Achn212741 Achn390361
Achn166271 Achn163121 Achn278961 Achn105881 Achn361091 Achn297451 Achn131581 Achn315801 Achn349151 Achn241271 Achn100341 Achn144021 Achn249831 Achn333411 Achn388771 Achn036341 Achn033881 Achn163961 Achn229491 Achn362721 Achn160181 Achn248151 Achn065911 Achn161981 Achn294921
Achn333751 Achn207861 Achn171081 Achn013291 Achn065391 Achn098591 Achn144571 Achn373751 Achn342101 Achn288791 Achn069091 Achn221821 Achn117851 Achn351321 Achn333131 Achn149701 Achn383441 Achn245231 Achn289791 Achn331071 Achn315501 Achn174961 Achn178311 Achn054451 Achn056341
Achn256741 Achn059541 Achn067121 Achn048711 Achn211841 Achn113401 Achn268301 Achn382001 Achn055151 Achn210071 Achn063211 Achn027891 Achn140661 Achn331771 Achn371241 Achn150741 Achn124961 Achn049461 Achn131991 Achn058211 Achn016831 Achn211911 Achn187631 Achn349741 Achn388871
Achn066281 Achn211041 Achn333081 Achn056951 Achn345661 Achn351851 Achn029831 Achn195881 Achn189211 Achn154461 Achn229041 Achn235841 Achn350111 Achn125691 Achn307311 Achn274991 Achn131471 Achn259101 Achn105871 Achn096471 Achn235951 Achn191431 Achn194561 Achn039951 Achn290091
Achn263231 Achn118201 Achn061031 Achn131931 Achn023661 Achn188891 Achn209781 Achn054701 Achn053601 Achn057441 Achn140071 Achn280801 Achn216801 Achn111741 Achn251771 Achn342921 Achn360361 Achn360281 Achn390261 Achn311541 Achn169821 Achn043451 Achn148251 Achn096861 Achn025531
Achn022931 Achn068451 Achn091201 Achn216411 Achn017921 Achn322691 Achn026521 Achn213591 Achn158251 Achn118211 Achn001891 Achn054941 Achn037061 Achn050861 Achn081951 Achn187791 Achn204341 Achn256681 Achn307101 Achn234651 Achn112781 Achn090881 Achn296751 Achn067431 Achn081521
Achn378111 Achn341251 Achn233881 Achn104111 Achn176841 Achn389911 Achn136001 Achn320571 Achn048641 Achn295021 Achn261091 Achn071611 Achn348381 Achn131361 Achn220451 Achn057301 Achn166461 Achn134481 Achn126171 Achn387901 Achn343601 Achn348271 Achn093111 Achn311831 Achn358721
Achn247401 Achn079421 Achn103171 Achn205181 Achn078521 Achn245301 Achn247901 Achn338641 Achn172591 Achn042511 Achn199891 Achn258321 Achn317351 Achn024381 Achn189231 Achn329471 Achn271161 Achn329321 Achn041531 Achn172831 Achn351921 Achn286791 Achn225121 Achn201991 Achn274471
Achn053321 Achn329251 Achn157481 Achn385181 Achn111031 Achn079461 Achn005681 Achn197191 Achn092431 Achn088711 Achn244331 Achn335221 Achn022491 Achn126631 Achn290331 Achn200691 Achn103361 Achn336181 Achn148311 Achn121611 Achn053771 Achn292161 Achn316371 Achn046711 Achn198951
Achn252881 Achn299861 Achn044451 Achn332151 Achn196911 Achn280501 Achn005981 Achn362011 Achn197501 Achn066011 Achn129741 Achn319041 Achn112661 Achn063421 Achn233871 Achn045921 Achn322731 Achn208011 Achn069801 Achn140621 Achn369191 Achn161681 Achn267251 Achn060391 Achn264021
Achn310471 Achn188061 Achn068401 Achn332751 Achn203081 Achn188181 Achn059601 Achn117771 Achn145861 Achn143651 Achn121691 Achn251641 Achn214941 Achn279991 Achn325311 Achn386571 Achn172541 Achn051291 Achn122621 Achn310901 Achn071621 Achn008971 Achn096151 Achn303131 Achn374031
Achn040111 Achn095131 Achn020941 Achn275501 Achn143031 Achn269621 Achn357991 Achn271721 Achn348231 Achn261301 Achn027441 Achn100921 Achn387161 Achn330501 Achn236521 Achn117251 Achn347071 Achn044681 Achn187491 Achn266351 Achn331781 Achn194741 Achn087041 Achn017201 Achn182951
Achn293661 Achn294671 Achn007801 Achn033851 Achn307301 Achn205431 Achn022981 Achn380001 Achn301361 Achn239031 Achn349721 Achn037981 Achn225681 Achn160771 Achn376091 Achn243301 Achn068301 Achn288161 Achn373101 Achn303991 Achn051741 Achn002511 Achn276961 Achn011041 Achn046761
Achn085091 Achn199381 Achn360641 Achn213291 Achn124721 Achn376321 Achn210551 Achn193851 Achn256071 Achn270681 Achn237391 Achn250141 Achn018251 Achn016251 Achn357941 Achn095501 Achn214201 Achn053941 Achn184111 Achn068651 Achn284181 Achn269701 Achn218311 Achn271581 Achn054181
Achn303041 Achn039651 Achn149031 Achn152721 Achn014211 Achn267971 Achn140551 Achn082901 Achn015151 Achn250611 Achn387721 Achn095851 Achn186781 Achn172001 Achn116231 Achn305841 Achn358641 Achn021811 Achn338021 Achn351191 Achn076891 Achn038841 Achn324481 Achn287561 Achn299541
Achn095091 Achn110611 Achn287941 Achn343921 Achn308191 Achn109411 Achn163361 Achn345351 Achn132541 Achn259161 Achn257781 Achn320401 Achn166411 Achn018261 Achn159221 Achn237381 Achn038951 Achn016081 Achn044341 Achn307961 Achn227841 Achn300811 Achn018481 Achn224481 Achn097821
Achn247151 Achn209941 Achn172301 Achn170351 Achn198611 Achn008321 Achn011131 Achn143691 Achn085341 Achn294851 Achn205851 Achn178941 Achn004321 Achn302111 Achn002531 Achn072861 Achn143111 Achn154291 Achn162011 Achn341841 Achn346761 Achn102061 Achn210001 Achn363981 Achn270401
Achn167731 Achn314161 Achn017461 Achn043651 Achn314821 Achn113421 Achn269141 Achn324551 Achn193361 Achn177241 Achn337421 Achn373941 Achn159631 Achn157241 Achn101161 Achn261841 Achn235311 Achn188731 Achn035821 Achn284361 Achn048941 Achn115131 Achn252451 Achn001351 Achn332351
Achn369351 Achn191601 Achn359951 Achn247991 Achn029111 Achn327601 Achn064011 Achn077581 Achn262771 Achn352951 Achn133611 Achn091671 Achn105431 Achn240711 Achn162751 Achn379631 Achn139221 Achn007881 Achn231921 Achn363701 Achn129251 Achn078681 Achn128121 Achn156061 Achn028671
Achn280441 Achn331611 Achn256931 Achn260651 Achn207241 Achn221921 Achn344421 Achn051141 Achn053831 Achn301651 Achn325801 Achn141301 Achn143821 Achn243101 Achn195771 Achn317951 Achn387001 Achn245721 Achn383661 Achn263391 Achn292101 Achn381711 Achn363231 Achn114291 Achn311641
Achn342731 Achn122241 Achn170751 Achn315191 Achn139871 Achn274111 Achn011181 Achn344901 Achn340211 Achn210931 Achn266681 Achn182151 Achn174691 Achn066151 Achn100971 Achn384461 Achn181181 Achn165231 Achn339861 Achn229441 Achn001901 Achn290821 Achn025751 Achn345751 Achn358131
Achn155911 Achn032691 Achn345611 Achn035681 Achn193261 Achn153781 Achn141361 Achn031771 Achn283501 Achn329811 Achn167161 Achn048241 Achn389851 Achn245461 Achn083211 Achn369611 Achn005291 Achn254781 Achn010501 Achn124281 Achn309311 Achn327971 Achn068981 Achn326371 Achn318081
Achn189381 Achn176561 Achn368731 Achn261881 Achn084641 Achn309751 Achn333221 Achn344711 Achn383751 Achn105891 Achn318951 Achn049381 Achn158061 Achn187311 Achn248941 Achn005081 Achn127031 Achn083231 Achn282691 Achn351951 Achn174031 Achn043281 Achn277531 Achn322971 Achn005731
Achn085731 Achn109471 Achn183801 Achn158931 Achn326251 Achn362771 Achn017791 Achn118911 Achn213181 Achn203471 Achn294451 Achn096521 Achn183341 Achn193561 Achn101451 Achn234411 Achn114551 Achn170291 Achn077861 Achn356751 Achn330761 Achn018761 Achn376931 Achn124021 Achn248871
Achn242091 Achn070071 Achn299431 Achn347541 Achn337721 Achn267901 Achn101681 Achn001971 Achn347831 Achn248241 Achn149801 Achn072571 Achn352201 Achn064681 Achn190971 Achn302871 Achn306931 Achn214181 Achn142141 Achn012921 Achn235931 Achn056961 Achn141251 Achn187731 Achn367211
Achn339471 Achn133691 Achn284151 Achn050121 Achn094131 Achn111311 Achn231651 Achn024461 Achn193951 Achn037131 Achn009501 Achn297781 Achn313681 Achn042671 Achn277571 Achn252431 Achn080481 Achn237241 Achn072101 Achn358791 Achn366981 Achn146961 Achn005951 Achn203771 Achn188281
Achn096211 Achn062821 Achn238431 Achn053661 Achn176131 Achn260251 Achn310971 Achn174441 Achn284421 Achn121561 Achn169991 Achn283401 Achn298931 Achn032251 Achn182791 Achn262421 Achn308951 Achn000171 Achn003821 Achn092691 Achn070291 Achn178721 Achn069621 Achn073011 Achn008421
Achn172621 Achn044621 Achn159131 Achn305531 Achn006031 Achn009991 Achn010401 Achn131351 Achn269261 Achn109821 Achn093251 Achn246911 Achn344031 Achn350951 Achn116301 Achn334781 Achn079771 Achn109941 Achn022861 Achn359441 Achn088381 Achn386511 Achn336211 Achn139911 Achn249251
Achn047151 Achn141541 Achn388641 Achn282701 Achn232901 Achn269791 Achn298911 Achn014411 Achn096841 Achn124521 Achn185771 Achn007821 Achn310521 Achn070781 Achn213241 Achn166961 Achn102341 Achn134871 Achn259341 Achn390671 Achn354181 Achn087131 Achn381221 Achn080971 Achn217311
Achn372341 Achn224801 Achn360841 Achn137121 Achn245531 Achn286551 Achn226641 Achn169911 Achn120031 Achn108791 Achn347991 Achn017511 Achn084671 Achn082031 Achn249321 Achn050541 Achn080051 Achn100721 Achn068201 Achn351251 Achn037561 Achn382551 Achn028331 Achn208531 Achn318501
Achn097931 Achn352251 Achn110821 Achn387221 Achn116501 Achn098091 Achn001241 Achn007251 Achn079911 Achn313221 Achn269441 Achn000941 Achn255591 Achn072561 Achn304131 Achn173461 Achn158271 Achn130401 Achn197621 Achn293151 Achn385741 Achn249771 Achn030381 Achn153361 Achn264161
Achn130221 Achn156521 Achn124661 Achn327981 Achn252141 Achn100451 Achn329651 Achn332951 Achn193651 Achn368561 Achn262201 Achn173081 Achn340961 Achn133481 Achn259601 Achn348691 Achn316991 Achn087001 Achn358731 Achn124641 Achn029241 Achn382861 Achn051731 Achn227121 Achn297901
Achn015811 Achn183931 Achn317741 Achn080321 Achn253791 Achn140191 Achn275361 Achn172201 Achn299021 Achn083501 Achn341781 Achn175761 Achn377921 Achn143291 Achn201611 Achn325901 Achn007271 Achn141371 Achn384531 Achn321971 Achn062881 Achn283231 Achn080511 Achn209451 Achn352131
Achn234101 Achn183611 Achn364201 Achn076381 Achn340711 Achn002441 Achn035011 Achn049511 Achn033901 Achn360321 Achn175721 Achn032921 Achn153281 Achn103721 Achn363141 Achn300481 Achn040761 Achn329511 Achn074031 Achn250581 Achn368021 Achn080381 Achn239741 Achn218031 Achn047471
Achn075861 Achn283791 Achn288711 Achn298211 Achn361701 Achn132801 Achn098491 Achn242601 Achn192211 Achn301401 Achn243331 Achn260451 Achn028691 Achn226121 Achn283321 Achn097321 Achn315121 Achn265501 Achn294601 Achn106641 Achn362401 Achn186401 Achn204681 Achn323231 Achn233961
Achn358171 Achn304971 Achn103941 Achn145231 Achn371071 Achn228471 Achn060231 Achn259481 Achn265811 Achn212991 Achn343411 Achn117131 Achn258511 Achn018851 Achn316641 Achn047581 Achn172821 Achn091771 Achn083511 Achn117791 Achn040201 Achn120531 Achn308541 Achn037641 Achn197531
Achn269211 Achn375381 Achn063251 Achn153531 Achn230441 Achn113921 Achn344221 Achn365041 Achn299151 Achn121851 Achn125731 Achn201461 Achn194141 Achn173941 Achn366101 Achn241701 Achn157911 Achn246051 Achn193121 Achn055221 Achn268761 Achn193691 Achn210251 Achn038901 Achn379401
Achn028341 Achn033991 Achn084881 Achn134701 Achn270891 Achn342321 Achn320611 Achn285251 Achn356221 Achn362901 Achn054521 Achn083571 Achn194641 Achn010341 Achn032821 Achn263571 Achn185121 Achn078011 Achn233721 Achn213581 Achn197031 Achn194861 Achn273841 Achn208311 Achn010181
Achn201151 Achn019031 Achn280891 Achn359731 Achn173421 Achn379341 Achn048601 Achn103021 Achn028531 Achn048541 Achn333941 Achn130971 Achn319471 Achn192741 Achn049941 Achn008341 Achn201251 Achn230481 Achn165361 Achn307891 Achn034501 Achn196181 Achn384031 Achn056831 Achn029761
Achn174291 Achn338881 Achn358651 Achn329421 Achn315521 Achn046411 Achn209271 Achn255361 Achn151261 Achn167891 Achn304361 Achn350151 Achn076021 Achn103871 Achn213251 Achn317421 Achn338731 Achn350461 Achn154221 Achn316501 Achn352861 Achn375731 Achn123121 Achn171491 Achn283491
Achn277391 Achn265341 Achn035021 Achn321331 Achn096391 Achn306311 Achn038921 Achn111081 Achn358541 Achn113151 Achn380921 Achn018651 Achn015651 Achn317181 Achn385321 Achn338631 Achn345991 Achn175461 Achn383671 Achn218301 Achn198741 Achn037311 Achn340971 Achn168601 Achn344801
Achn331211 Achn332391 Achn080141 Achn212721 Achn246371 Achn242711 Achn024231 Achn279871 Achn361271 Achn314901 Achn244291 Achn070421 Achn387771 Achn338511 Achn067381 Achn083971 Achn012711 Achn208461 Achn224021 Achn197751 Achn196551 Achn229481 Achn382291 Achn100891 Achn127401
Achn091611 Achn240551 Achn353361 Achn339381 Achn345251 Achn313701 Achn380341 Achn111251 Achn294211 Achn152341 Achn138951 Achn255671 Achn170991 Achn072421 Achn021611 Achn328031 Achn379641 Achn114351 Achn001641 Achn387661 Achn274331 Achn270251 Achn240171 Achn203581 Achn055531
Achn242821 Achn093811 Achn012971 Achn370431 Achn127831 Achn332131 Achn383181 Achn309681 Achn174301 Achn012191 Achn348181 Achn249021 Achn124251 Achn343021 Achn044321 Achn329561 Achn078661 Achn081161 Achn125951 Achn149791 Achn145471 Achn091521 Achn062091 Achn050091 Achn293651
Achn222531 Achn133241 Achn287621 Achn221751 Achn388981 Achn148721 Achn078181 Achn245221 Achn095691 Achn329281 Achn222571 Achn136441 Achn223801 Achn130431 Achn053121 Achn344781 Achn294351 Achn110841 Achn358091 Achn169121 Achn112101 Achn265621 Achn289541 Achn231591 Achn387251
Achn374411 Achn260591 Achn221481 Achn251471 Achn041511 Achn266381 Achn386051 Achn200191 Achn101081 Achn177321 Achn112451 Achn238961 Achn250941 Achn153951 Achn368611 Achn148571 Achn180301 Achn064601 Achn386321 Achn268731 Achn349421 Achn384411 Achn066851 Achn191911 Achn148791
Achn210761 Achn370181 Achn010731 Achn038971 Achn242311 Achn207941 Achn015181 Achn124861 Achn155191 Achn094771 Achn110251 Achn109361 Achn290141 Achn055291 Achn028571 Achn083991 Achn108001 Achn284101 Achn340661 Achn146571 Achn018881 Achn117831 Achn147411 Achn141101 Achn344931
Achn195601 Achn291651 Achn366151 Achn133061 Achn263871 Achn358021 Achn215701 Achn167081 Achn198051 Achn389541 Achn348591 Achn265411 Achn380541 Achn125911 Achn279441 Achn077031 Achn080651 Achn375791 Achn343701 Achn182261 Achn147031 Achn108111 Achn186131 Achn069841 Achn105391
Achn106251 Achn133821 Achn298301 Achn197011 Achn068231 Achn312171 Achn220681 Achn198081 Achn324631 Achn316141 Achn061511 Achn357081 Achn199421 Achn124171 Achn009211 Achn238931 Achn219321 Achn051001 Achn269221 Achn123591 Achn076821 Achn023801 Achn156831 Achn024361 Achn180151
Achn203301 Achn191641 Achn360501 Achn073051 Achn327821 Achn000921 Achn224401 Achn271471 Achn329711 Achn323811 Achn029471 Achn177151 Achn259371 Achn329341 Achn050341 Achn272231 Achn176601 Achn268921 Achn364781 Achn126351 Achn028131 Achn035311 Achn001571 Achn193051 Achn108151
Achn162581 Achn353791 Achn222441 Achn363561 Achn203221 Achn067711 Achn357331 Achn149101 Achn241241 Achn259691 Achn380021 Achn292911 Achn358441 Achn037521 Achn190611 Achn367791 Achn309781 Achn370221 Achn019811 Achn142451 Achn070961 Achn387971 Achn104421 Achn224101 Achn049711
Achn381041 Achn336251 Achn074871 Achn267391 Achn358571 Achn278051 Achn330721 Achn231541 Achn228731 Achn331951 Achn073091 Achn274681 Achn159291 Achn116131 Achn052411 Achn379591 Achn282061 Achn324521 Achn025181 Achn331041 Achn244071 Achn268001 Achn365491 Achn031951 Achn113841
Achn046721 Achn144161 Achn109061 Achn204901 Achn186221 Achn371081 Achn260481 Achn353471 Achn117821 Achn343931 Achn313511 Achn303601 Achn181801 Achn053851 Achn091141 Achn163621 Achn284671 Achn116271 Achn374221 Achn140421 Achn346051 Achn199711 Achn269311 Achn178591 Achn371651
Achn237351 Achn119741 Achn077641 Achn021951 Achn027201 Achn133881 Achn166821 Achn302721 Achn267201 Achn142061 Achn267051 Achn240441 Achn184891 Achn190301 Achn287781 Achn027091 Achn353561 Achn152461 Achn031791 Achn269401 Achn379481 Achn206581 Achn063641 Achn188211 Achn144741
Achn074911 Achn299801 Achn390351 Achn097851 Achn390641 Achn030741 Achn073751 Achn314001 Achn390891 Achn025091 Achn279961 Achn342021 Achn098711 Achn231231 Achn350781 Achn230961 Achn008061 Achn028071 Achn071301 Achn225471 Achn019591 Achn022341 Achn060461 Achn317561 Achn074691
Achn070981 Achn112551 Achn344871 Achn046681 Achn057771 Achn144001 Achn136871 Achn050561 Achn172881 Achn041811 Achn042521 Achn043071 Achn252521 Achn107321 Achn276751 Achn019741 Achn008901 Achn165171 Achn103431 Achn159491 Achn167911 Achn223391 Achn330551 Achn119251 Achn032271
Achn360391 Achn067821 Achn267931 Achn158191 Achn381901 Achn135561 Achn022771 Achn133131 Achn228881 Achn015751 Achn216521 Achn128651 Achn082531 Achn256771 Achn023711 Achn345841 Achn340881 Achn376991 Achn109081 Achn389981 Achn095591 Achn265301 Achn204641 Achn364571 Achn023851
Achn266691 Achn356171 Achn285171 Achn127671 Achn328081 Achn185081 Achn172491 Achn110861 Achn151711 Achn282321 Achn134331 Achn381311 Achn207101 Achn209391 Achn230921 Achn313141 Achn280691 Achn231691 Achn195331 Achn241371 Achn101661 Achn014671 Achn184941 Achn302431 Achn169201
Achn189951 Achn358061 Achn056051 Achn386731 Achn287971 Achn367541 Achn201301 Achn038021 Achn356701 Achn218811 Achn149431 Achn031071 Achn372801 Achn015471 Achn273151 Achn005241 Achn136091 Achn124211 Achn141621 Achn086361 Achn378021 Achn222331 Achn270421 Achn178471 Achn130141
Achn328041 Achn073541 Achn122571 Achn180661 Achn070441 Achn197381 Achn325281 Achn321051 Achn291511 Achn205321 Achn115581 Achn175791 Achn362291 Achn280941 Achn078671 Achn018311 Achn054851 Achn345961 Achn085791 Achn258671 Achn376791 Achn087141 Achn036951 Achn262831 Achn299901
Achn057231 Achn182301 Achn272611 Achn361591 Achn026751 Achn031521 Achn387351 Achn277741 Achn352441 Achn296211 Achn379501 Achn224571 Achn387081 Achn302161 Achn384101 Achn002481 Achn038391 Achn267751 Achn072411 Achn376171 Achn172071 Achn223741 Achn215231 Achn369771 Achn049081
Achn087091 Achn053821 Achn067251 Achn198451 Achn048911 Achn206571 Achn080471 Achn265101 Achn027391 Achn318761 Achn312031 Achn187751 Achn212231 Achn002591 Achn364111 Achn226861 Achn246241 Achn116591 Achn347751 Achn057291 Achn156121 Achn078511 Achn287471 Achn098161 Achn084661
Achn055051 Achn187961 Achn192171 Achn154191 Achn108891 Achn301271 Achn359101 Achn129331 Achn218571 Achn100391 Achn315851 Achn149821 Achn033101 Achn311861 Achn003611 Achn190601 Achn272071 Achn214021 Achn336601 Achn248951 Achn384171 Achn086731 Achn082211 Achn256791 Achn077631
Achn188631 Achn298521 Achn166701 Achn370931 Achn365401 Achn007541 Achn225391 Achn131771 Achn306221 Achn138441 Achn197221 Achn139421 Achn341641 Achn017001 Achn047231 Achn021221 Achn141091 Achn127281 Achn077211 Achn196731 Achn135251 Achn206761 Achn357741 Achn125891 Achn348811
Achn162091 Achn365721 Achn260871 Achn088121 Achn247141 Achn375411 Achn066471 Achn122331 Achn267521 Achn120261 Achn356941 Achn233821 Achn042171 Achn183431 Achn224501 Achn051961 Achn068631 Achn321221 Achn082561 Achn259801 Achn329501 Achn334991 Achn385151 Achn056171 Achn109031
Achn000551 Achn064221 Achn216921 Achn031531 Achn078211 Achn273961 Achn169081 Achn173051 Achn385361 Achn154041 Achn111751 Achn317521 Achn346921 Achn010311 Achn301861 Achn311291 Achn220021 Achn301841 Achn262601 Achn132121 Achn203421 Achn382881 Achn108651 Achn152151 Achn288761
Achn242481 Achn290031 Achn003531 Achn304761 Achn362081 Achn375761 Achn024131 Achn348201 Achn367711 Achn320001 Achn122211 Achn089731 Achn204761 Achn044201 Achn107521 Achn159441 Achn328251 Achn217211 Achn230621 Achn309291 Achn367041 Achn042821 Achn294171 Achn156851 Achn378501
Achn014541 Achn365511 Achn106081 Achn351261 Achn164291 Achn041581 Achn311491 Achn368061 Achn196491 Achn283611 Achn120131 Achn372251 Achn214421 Achn171681 Achn357621 Achn098281 Achn348961 Achn313581 Achn333571 Achn126121 Achn171521 Achn225871 Achn238441 Achn265521 Achn050671
Achn180221 Achn288721 Achn306871 Achn328491 Achn323201 Achn185371 Achn340201 Achn140321 Achn075631 Achn163061 Achn147111 Achn246081 Achn072371 Achn273671 Achn068091 Achn076211 Achn300711 Achn327571 Achn078041 Achn316121 Achn158731 Achn378171 Achn049321 Achn251251 Achn234821
Achn159551 Achn262461 Achn197131 Achn016941 Achn005821 Achn306011 Achn159601 Achn174091 Achn211091 Achn329021 Achn011441 Achn056661 Achn016861 Achn159071 Achn072151 Achn145491 Achn354301 Achn038821 Achn387331 Achn144301 Achn220621 Achn152691 Achn282851 Achn148561 Achn232321
Achn097701 Achn256951 Achn058151 Achn343461 Achn167141 Achn136491 Achn024271 Achn151791 Achn076441 Achn171361 Achn310401 Achn032321 Achn301381 Achn281671 Achn069691 Achn057911 Achn026461 Achn141491 Achn093991 Achn304221 Achn338781 Achn165131 Achn177281 Achn191151 Achn203711
Achn128401 Achn269931 Achn366661 Achn290391 Achn198771 Achn355401 Achn311851 Achn371661 Achn157541 Achn316311 Achn054241 Achn035751 Achn055231 Achn224581 Achn120091 Achn116621 Achn290551 Achn259821 Achn057701 Achn183231 Achn000681 Achn062161 Achn089961 Achn360861 Achn231981
Achn356121 Achn291641 Achn118071 Achn320631 Achn327481 Achn369781 Achn031041 Achn389711 Achn246891 Achn151631 Achn202281 Achn138751 Achn334051 Achn107021 Achn075001 Achn160821 Achn134241 Achn297281 Achn323421 Achn305161 Achn001031 Achn242721 Achn272991 Achn311881 Achn387361
Achn376301 Achn277261 Achn162781 Achn184331 Achn098341 Achn315381 Achn234571 Achn257851 Achn338041 Achn129511 Achn204541 Achn165531 Achn084001 Achn112951 Achn335381 Achn279431 Achn341571 Achn355361 Achn153831 Achn170901 Achn208241 Achn053461 Achn198991 Achn091651 Achn371761
Achn008251 Achn181701 Achn146491 Achn104921 Achn285951 Achn181931 Achn201911 Achn215201 Achn061621 Achn054031 Achn279321 Achn329241 Achn067211 Achn267311 Achn373121 Achn112031 Achn347061 Achn269591 Achn172371 Achn350441 Achn076841 Achn258971 Achn265651 Achn017311 Achn221881
Achn077991 Achn031321 Achn279661 Achn191061 Achn178831 Achn240631 Achn111011 Achn023021 Achn220381 Achn152221 Achn006071 Achn080131 Achn026121 Achn060811 Achn246571 Achn271481 Achn229151 Achn036961 Achn183841 Achn282111 Achn227891 Achn008191 Achn375361 Achn361961 Achn238501
Achn380091 Achn006081 Achn083611 Achn148351 Achn179871 Achn308101 Achn025661 Achn379011 Achn037661 Achn310701 Achn305011 Achn371301 Achn232551 Achn126721 Achn205151 Achn107241 Achn317431 Achn159911 Achn329801 Achn344361 Achn094321 Achn251831 Achn313981 Achn086891 Achn207381
Achn112321 Achn109601 Achn294371 Achn314061 Achn158881 Achn056801 Achn073711 Achn247671 Achn004331 Achn046551 Achn029801 Achn319751 Achn122671 Achn369101 Achn227611 Achn215911 Achn356621 Achn192931 Achn201061 Achn234631 Achn168281 Achn205661 Achn293161 Achn241541 Achn149781
Achn201901 Achn173571 Achn194411 Achn161071 Achn097451 Achn255401 Achn213311 Achn167811 Achn021241 Achn339301 Achn189811 Achn069901 Achn225321 Achn381031 Achn004971 Achn219441 Achn137131 Achn239401 Achn090411 Achn005111 Achn256731 Achn375721 Achn299461 Achn389671 Achn140221
Achn192241 Achn187131 Achn018131
